Alpha-ribazole biosynthesis in Cohnella xylanilytica

Class: Nucleoside biosynthesis. Proteins placed by automatic annotation (unreviewed entries).

Sub-pathway: alpha-ribazole from 5,6-dimethylbenzimidazole
Step 1 of 2: nicotinate-nucleotide--dimethylbenzimidazole phosphoribosyltransferase (EC 2.4.2.21). Genes: cobT (H7B90_24220, A0A841U1T9)
  5,6-dimethylbenzimidazole + nicotinate beta-D-ribonucleotide = alpha-ribazole 5'-phosphate + nicotinate + H(+) [RHEA:11196]
